One subsystem of EMBL GEMs Actinokineospora bangkokensis 44EHW, a genome-scale metabolic model of Actinokineospora bangkokensis 44EHW: 4 reactions and 5 genes.
The model file names no subsystems; reactions are grouped by the subsystem or pathway that their identifiers have in BiGG, VMH, KEGG or MetaCyc, so a group may be only a fragment of its pathway.

- L-2-Amino-3-oxobutanoate + CoA → Acetyl-CoA + Glycine in the cytosol. Glycine C acetyltransferase  irreversible (EC 2.3.1.37), encoded by WP_075977871.1.
- L-Homoserine + NAD+ ⇌ L-Aspartate 4-semialdehyde + H+ + NADH in the cytosol. HSDx (EC 1.1.1.3), encoded by WP_075976911.1.
- L-Allo-threonine → Acetaldehyde + Glycine in the cytosol. L-allo-Threonine Aldolase (EC 4.1.2.5), encoded by WP_075974375.1 or WP_075977570.1.
- L-Threonine → Acetaldehyde + Glycine in the cytosol. Threonine aldolase (EC 4.1.2.5), encoded by WP_075974375.1 or WP_075977570.1 or WP_075977951.1.

Subsystem: Glycine, serine, alanine, and threonine metabolism